Organism: Halobaculum saliterrae. Proteins placed by automatic annotation (unreviewed entries).

Member: GTP cyclohydrolase IV (EC 3.5.4.39). Genes: mptA (GRX01_09725, A0A6B0SSI2)
  GTP + H2O = 7,8-dihydroneopterin 2',3'-cyclic phosphate + formate + diphosphate + H(+) [RHEA:25860]
Member: beta-ribofuranosylphenol 5'-phosphate synthase (EC 2.4.2.54). Genes: GRX01_00710 (A0A6B0ST77)
  5-phospho-alpha-D-ribose 1-diphosphate + 4-hydroxybenzoate + H(+) = 4-(beta-D-ribofuranosyl)phenol 5'-phosphate + CO2 + diphosphate [RHEA:48556]

Pathway: 5,6,7,8-tetrahydromethanopterin biosynthesis (cofactor biosynthesis) in Halobaculum saliterrae.
